Pathway: DNA replication - Daktulosphaira vitifoliae (grape phylloxera)
KEGG pathway dvt03030
Organism: Daktulosphaira vitifoliae (grape phylloxera) (Eukaryotes > Animals > Insects > other Insecta)
Projected from a reference pathway through KEGG orthologs, so not all of it need apply to this organism.
Class: Genetic Information Processing > Replication and repair

## Genes
* mtSSB (126907340): single-stranded DNA-binding protein, mitochondrial isoform X1 [K03111]
* rnh1 (126908178): uncharacterized protein LOC126908178 [K03469; EC 3.1.26.4]
* 126897775: replication protein A 70 kDa DNA-binding subunit-like [K07466]
* 126898430: replication protein A 70 kDa DNA-binding subunit-like [K07466]
* 126906113: replication protein A 70 kDa DNA-binding subunit-like isoform X1 [K07466]
* PCNA (126905409): proliferating cell nuclear antigen [K04802]
* Dna2 (126904421): DNA replication ATP-dependent helicase/nuclease DNA2 isoform X1 [K10742; EC 5.6.2.3, 3.1.-.-]
* Fen1 (126907295): flap endonuclease 1 [K04799; EC 3.1.-.-]
* DNAlig1 (126900760): DNA ligase 1 [K10747; EC 6.5.1.1, 6.5.1.6, 6.5.1.7]
* 126902138: LOW QUALITY PROTEIN: DNA polymerase alpha catalytic subunit-like [K02320; EC 2.7.7.7]
* DNApol-alpha73 (126899238): DNA polymerase alpha subunit B [K02321]
* DNApol-alpha50 (126902914): DNA primase small subunit [K02684; EC 2.7.7.102]
* 126899486: uncharacterized protein LOC126899486 isoform X1 [K02685]
* 126902513: DNA primase large subunit-like isoform X1 [K02685]
* PolD1 (126895494): DNA polymerase delta catalytic subunit isoform X1 [K02327; EC 2.7.7.7]
* PolD2 (126907747): DNA polymerase delta subunit 2 [K02328]
* 126894109: uncharacterized protein LOC126894109 [K03504]
* DNApol-epsilon255 (126902885): DNA polymerase epsilon catalytic subunit 1 [K02324; EC 2.7.7.7]
* DNApol-epsilon58 (126897239): DNA polymerase epsilon subunit 2 [K02325; EC 2.7.7.7]
* Chrac-14 (126893926): DNA polymerase epsilon subunit 3 [K02326; EC 2.7.7.7]
* PolE4 (126906271): DNA polymerase epsilon subunit 4 [K03506; EC 2.7.7.7]
* Mcm2 (126895378): DNA replication licensing factor Mcm2 [K02540; EC 5.6.2.3]
* Mcm3 (126903251): DNA replication licensing factor MCM3 [K02541; EC 5.6.2.3]
* dpa (126903979): DNA replication licensing factor MCM4 [K02212; EC 5.6.2.3]
* Mcm5 (126903981): DNA replication licensing factor mcm5 [K02209; EC 5.6.2.3]
* Mcm6 (126904443): DNA replication licensing factor Mcm6 [K02542; EC 5.6.2.3]
* Mcm7 (126910409): DNA replication licensing factor Mcm7 [K02210; EC 5.6.2.3]
* RPA2 (126901630): replication protein A 32 kDa subunit [K10739]
* 126900287: uncharacterized protein LOC126900287 isoform X1 [K10740]
* 126902708: uncharacterized protein LOC126902708 [K10740]
* Gnf1 (126900924): replication factor C subunit 1 isoform X1 [K10754]
* 126893670: replication factor C subunit 4-like [K10755]
* 126895816: replication factor C subunit 4-like [K10755]
* RfC4 (126900765): replication factor C subunit 2 [K10755]
* RfC38 (126900430): replication factor C subunit 3 isoform X1 [K10756]
* RfC3 (126902239): replication factor C subunit 5 [K10756]
* 126906568: ribonuclease H2 subunit A [K10743; EC 3.1.26.4]
* 126904344: ribonuclease H2 subunit B isoform X1 [K10744]
* 126898518: uncharacterized protein LOC126898518 [K10745]
